Lipopolysaccharide biosynthesis in Pseudomonas syringae pv. pisi str. 1704B

Class: Bacterial outer membrane biogenesis. Proteins placed by automatic annotation (unreviewed entries).

Member: 4-deoxy-4-formamido-L-arabinose-phosphoundecaprenol deformylase (EC 3.5.1.n3). Genes: arnD (PSYPI_18636, F3GB40)
  4-deoxy-4-formamido-alpha-L-arabinopyranosyl di-trans,octa-cis-undecaprenyl phosphate + H2O = 4-amino-4-deoxy-alpha-L-arabinopyranosyl di-trans,octa-cis-undecaprenyl phosphate + formate [RHEA:27734]
Member: Kdo2-lipid IVA acyltransferase (EC 2.3.1.241). Genes: lpxL (PSYPI_24139, F3GDU6)
  an alpha-Kdo-(2->4)-alpha-Kdo-(2->6)-lipid IVA + a fatty acyl-[ACP] = an alpha-Kdo-(2->4)-alpha-Kdo-(2->6)-(acyl)-lipid IVA + holo-[ACP] [RHEA:69396]
Other members. Genes: arnE (PSYPI_18616, F3GB38)
